Organism: Triticum dicoccoides
Source: MapMan bin assignment (PLAZA 5.0)

Genes assigned to this bin (3):
- LOC119294606 (lysine-specific demethylase JMJ703-like)
- TRIDC1AG019020
- LOC119349789 (lysine-specific demethylase JMJ703-like)

MapMan bin: Chromatin organisation > post-translational histone modification > histone lysine methylation > JmjC group histone demethylase activities > histone demethylase (PKDM7)
Identifier: 12.3.3.8.4
Parent bin: Chromatin organisation > post-translational histone modification > histone lysine methylation > JmjC group histone demethylase activities
